Tricarboxylic acid cycle in Flavobacterium araucananum

Class: Carbohydrate metabolism. Proteins placed by automatic annotation (unreviewed entries).

Sub-pathway: (S)-malate from fumarate
Step 1 of 1: fumarate hydratase (EC 4.2.1.2). Genes: fumC (B0A64_16785, A0A227P3H1)
  (S)-malate = fumarate + H2O [RHEA:12460]

Sub-pathway: oxaloacetate from (S)-malate (quinone route)
Step 1 of 1: malate dehydrogenase (quinone) (EC 1.1.5.4). Genes: mqo (B0A64_10390, A0A227P9S5)
  (S)-malate + a quinone = a quinol + oxaloacetate [RHEA:46012]

Sub-pathway: isocitrate from oxaloacetate
Step 1 of 2: citrate synthase (unknown stereospecificity) (EC 2.3.3.16); citrate (Si)-synthase (EC 2.3.3.1). Genes: B0A64_04740 (A0A227PI01)
  oxaloacetate + acetyl-CoA + H2O = citrate + CoA + H(+) [RHEA:16845]
Step 2 of 2: aconitate hydratase (EC 4.2.1.3). Genes: B0A64_21365 (A0A227NRH5)
  citrate = D-threo-isocitrate [RHEA:10336]

Sub-pathway: succinate from succinyl-CoA (ligase route)
Step 1 of 1: succinate--CoA ligase (ADP-forming) (EC 6.2.1.5); succinate--CoA ligase (GDP-forming) (EC 6.2.1.4). Genes: sucD (B0A64_08780, A0A227PAH9), sucC (B0A64_08050, A0A227PD40)
  succinate + ATP + CoA = succinyl-CoA + ADP + phosphate [RHEA:17661]
  GTP + succinate + CoA = succinyl-CoA + GDP + phosphate [RHEA:22120]

Not placed at a step:
Other members. Genes: B0A64_03680 (A0A227PJ24)
